Organism: Aneurinibacillus aneurinilyticus ATCC 12856. Proteins placed by automatic annotation (unreviewed entries).

Sub-pathway: (S)-malate from isocitrate
Step 2 of 2: malate synthase (EC 2.3.3.9). Genes: HMPREF0083_04456 (U1WXP5)
  glyoxylate + acetyl-CoA + H2O = (S)-malate + CoA + H(+) [RHEA:18181]

Pathway: glyoxylate cycle (carbohydrate metabolism) in Aneurinibacillus aneurinilyticus ATCC 12856.
